Transport, Inner Membrane in Fenollaria massiliensis 9401234
Subsystem of EMBL GEMs Fenollaria massiliensis 9401234, a genome-scale metabolic model of Fenollaria massiliensis 9401234. It holds 52 reactions and 17 genes.
The model file names no subsystems; reactions are grouped by the subsystem or pathway that their identifiers have in BiGG, VMH, KEGG or MetaCyc, so a group may be only a fragment of its pathway.

1. 1,2 diacylglycerol transport via flipping (periplasm to cytoplasm, n-C18:1) (12DGR181tipp)
   1,2-Diacyl-sn-glycerol (dioctadec-11-enoyl, n-C18:1) [periplasm] → 1,2-Diacyl-sn-glycerol (dioctadec-11-enoyl, n-C18:1) [cytosol]

2. 2-Acyl-sn-glycero-3-phosphoethanolamine (n-C12:0) transporter via facilitated diffusion (periplasm) (2AGPE120tipp)
   2-Acyl-sn-glycero-3-phosphoethanolamine (n-C12:0) [periplasm] → 2-Acyl-sn-glycero-3-phosphoethanolamine (n-C12:0) [cytosol]

3. 2-Acyl-sn-glycero-3-phosphoethanolamine (n-C14:0) transporter via facilitated diffusion (periplasm) (2AGPE140tipp)
   2-Acyl-sn-glycero-3-phosphoethanolamine (n-C14:0) [periplasm] → 2-Acyl-sn-glycero-3-phosphoethanolamine (n-C14:0) [cytosol]

4. 2-Acyl-sn-glycero-3-phosphoethanolamine (n-C16:1) transporter via facilitated diffusion (periplasm) (2AGPE161tipp)
   2-Acyl-sn-glycero-3-phosphoethanolamine (n-C16:1) [periplasm] → 2-Acyl-sn-glycero-3-phosphoethanolamine (n-C16:1) [cytosol]

5. 2-Acyl-sn-glycero-3-phosphoethanolamine (n-C18:1) transporter via facilitated diffusion (periplasm) (2AGPE181tipp)
   2-Acyl-sn-glycero-3-phosphoethanolamine (n-C18:1) [periplasm] → 2-Acyl-sn-glycero-3-phosphoethanolamine (n-C18:1) [cytosol]

6. 2-Acyl-sn-glycero-3-phosphoglycerol (n-C12:0) transporter via facilitated diffusion (periplasm) (2AGPG120tipp)
   2-Acyl-sn-glycero-3-phosphoglycerol (n-C12:0) [periplasm] → 2-Acyl-sn-glycero-3-phosphoglycerol (n-C12:0) [cytosol]

7. 2-Acyl-sn-glycero-3-phosphoglycerol (n-C14:0) transporter via facilitated diffusion (periplasm) (2AGPG140tipp)
   2-Acyl-sn-glycero-3-phosphoglycerol (n-C14:0) [periplasm] → 2-Acyl-sn-glycero-3-phosphoglycerol (n-C14:0) [cytosol]

8. 2-Acyl-sn-glycero-3-phosphoglycerol (n-C14:1) transporter via facilitated diffusion (periplasm) (2AGPG141tipp)
   2-Acyl-sn-glycero-3-phosphoglycerol (n-C14:1) [periplasm] → 2-Acyl-sn-glycero-3-phosphoglycerol (n-C14:1) [cytosol]

9. 2-Acyl-sn-glycero-3-phosphoglycerol (n-C16:0) transporter via facilitated diffusion (periplasm) (2AGPG160tipp)
   2-Acyl-sn-glycero-3-phosphoglycerol (n-C16:0) [periplasm] → 2-Acyl-sn-glycero-3-phosphoglycerol (n-C16:0) [cytosol]

10. 2-Acyl-sn-glycero-3-phosphoglycerol (n-C18:0) transporter via facilitated diffusion (periplasm) (2AGPG180tipp)
   2-Acyl-sn-glycero-3-phosphoglycerol (n-C18:0) [periplasm] → 2-Acyl-sn-glycero-3-phosphoglycerol (n-C18:0) [cytosol]

11. 4-hydroxy-L-threonine transport (4HTHRtrpp)
   H+ [periplasm] + 4-Hydroxy-L-threonine [periplasm] ⇌ 4-Hydroxy-L-threonine [cytosol] + H+ [cytosol]

12. N-Acetyl-D-glucosamine transport via PEP:Pyr PTS  (periplasm) (ACGAptspp)
   Phosphoenolpyruvate [cytosol] + N-Acetyl-D-glucosamine [periplasm] → N-Acetyl-D-glucosamine 6-phosphate [cytosol] + Pyruvate [cytosol]
   Genes: WP_019213838.1 and WP_019213841.1

13. Adenine transport via proton symport (reversible) (periplasm) (ADEt2rpp)
   Adenine [periplasm] + H+ [periplasm] ⇌ Adenine [cytosol] + H+ [cytosol]
   Genes: WP_019214734.1

14. Arginine/agmatine antiport (periplasm) (ARGAGMt7pp)
   Agmatine [cytosol] + L-Arginine [periplasm] ⇌ L-Arginine [cytosol] + Agmatine [periplasm]

15. Arsenite transporter via sodium antiport (periplasm) (ASO3t4pp)
   Arsenite [cytosol] + Sodium [periplasm] → Sodium [cytosol] + Arsenite [periplasm]
   Genes: WP_019214400.1

16. Iron (II) transport via ABC system (GTP) (periplasm) (FE2Gabcpp)
   GTP [cytosol] + H2O [cytosol] + Fe2+ [periplasm] → Fe2+ [cytosol] + GDP [cytosol] + H+ [cytosol] + Phosphate [cytosol]
   Genes: WP_019214901.1

17. Iron (III) transport via ABC system (GTP) (periplasm) (FE3Gabcpp)
   GTP [cytosol] + H2O [cytosol] + Fe3+ [periplasm] → Fe3+ [cytosol] + GDP [cytosol] + H+ [cytosol] + Phosphate [cytosol]
   Genes: WP_019214901.1

18. D-glucose transport via PEP:Pyr PTS (periplasm) (GLCptspp)
   Phosphoenolpyruvate [cytosol] + D-Glucose [periplasm] → D-Glucose 6-phosphate [cytosol] + Pyruvate [cytosol]
   Genes: WP_019213547.1 and WP_019213838.1

19. Na+/glutamate symport (periplasm) (GLUt4pp)
   L-Glutamate [periplasm] + Sodium [periplasm] → L-Glutamate [cytosol] + Sodium [cytosol]
   Genes: WP_019214982.1

20. Glycerol transport via channel (periplasm) (GLYCtpp)
   Glycerol [cytosol] ⇌ Glycerol [periplasm]
   Genes: none (spontaneous)

21. Guanine transport in via proton symport (periplasm) (GUAt2pp)
   Guanine [periplasm] + H+ [periplasm] → Guanine [cytosol] + H+ [cytosol]
   Genes: WP_019214734.1

22. Guanine transport via diffusion (periplasm) (GUAtpp)
   Guanine [periplasm] ⇌ Guanine [cytosol]

23. H2O transport via diffusion (periplasm) (H2Otpp)
   H2O [periplasm] ⇌ H2O [cytosol]
   Genes: none (spontaneous)

24. Hypoxanthine transport in via proton symport (periplasm) (HXANt2pp)
   H+ [periplasm] + Hypoxanthine [periplasm] → H+ [cytosol] + Hypoxanthine [cytosol]
   Genes: WP_019214734.1

25. Hypoxanthine transport (periplasm) (HYXNtpp)
   Hypoxanthine [periplasm] ⇌ Hypoxanthine [cytosol]

26. Melibiose transport in via antiport (periplasm) (MELIBt3ipp)
   Melibiose [cytosol] + H+ [periplasm] → H+ [cytosol] + Melibiose [periplasm]

27. L-methionine transport via ABC system (periplasm) (METabcpp)
   ATP [cytosol] + H2O [cytosol] + L-Methionine [periplasm] → ADP [cytosol] + H+ [cytosol] + L-Methionine [cytosol] + Phosphate [cytosol]
   Genes: (WP_019215058.1 and WP_019215059.1) or (WP_019215058.1 and WP_019215059.1 and WP_019215060.1)

28. Phosphatidate transport via ABC system (n-C18:1, periplasm) (PA181abcpp)
   ATP [cytosol] + H2O [cytosol] + 1,2-dioctadec-11-enoyl-sn-glycerol 3-phosphate [cytosol] → ADP [cytosol] + H+ [cytosol] + Phosphate [cytosol] + 1,2-dioctadec-11-enoyl-sn-glycerol 3-phosphate [periplasm]
   Genes: WP_019213853.1 or WP_019213917.1

29. Phosphatidylethanolamine transport via ABC system (n-C12:0, periplasm) (PE120abcpp)
   ATP [cytosol] + H2O [cytosol] + Phosphatidylethanolamine (didodecanoyl, n-C12:0) [cytosol] → ADP [cytosol] + H+ [cytosol] + Phosphate [cytosol] + Phosphatidylethanolamine (didodecanoyl, n-C12:0) [periplasm]
   Genes: WP_019213853.1 or WP_019213917.1

30. Phosphatidylethanolamine transport via ABC system (n-C14:0, periplasm) (PE140abcpp)
   ATP [cytosol] + H2O [cytosol] + Phosphatidylethanolamine (ditetradecanoyl, n-C14:0) [cytosol] → ADP [cytosol] + H+ [cytosol] + Phosphate [cytosol] + Phosphatidylethanolamine (ditetradecanoyl, n-C14:0) [periplasm]
   Genes: WP_019213853.1 or WP_019213917.1

31. Phosphatidylethanolamine transport via ABC system (n-C16:1, periplasm) (PE161abcpp)
   ATP [cytosol] + H2O [cytosol] + Phosphatidylethanolamine (dihexadec-9enoyl, n-C16:1) [cytosol] → ADP [cytosol] + H+ [cytosol] + Phosphate [cytosol] + Phosphatidylethanolamine (dihexadec-9enoyl, n-C16:1) [periplasm]
   Genes: WP_019213853.1 or WP_019213917.1

32. Phosphatidylethanolamine transport via ABC system (n-C18:1, periplasm) (PE181abcpp)
   ATP [cytosol] + H2O [cytosol] + Phosphatidylethanolamine (dioctadec-11-enoyl, n-C18:1) [cytosol] → ADP [cytosol] + H+ [cytosol] + Phosphate [cytosol] + Phosphatidylethanolamine (dioctadec-11-enoyl, n-C18:1) [periplasm]
   Genes: WP_019213853.1 or WP_019213917.1

33. Phosphatidylglycerol transport via ABC system (n-C12:0, periplasm) (PG120abcpp)
   ATP [cytosol] + H2O [cytosol] + Phosphatidylglycerol (didodecanoyl, n-C12:0) [cytosol] → ADP [cytosol] + H+ [cytosol] + Phosphate [cytosol] + Phosphatidylglycerol (didodecanoyl, n-C12:0) [periplasm]
   Genes: WP_019213853.1 or WP_019213917.1

34. Phosphatidylglycerol transport via ABC system (n-C14:0, periplasm) (PG140abcpp)
   ATP [cytosol] + H2O [cytosol] + Phosphatidylglycerol (ditetradecanoyl, n-C14:0) [cytosol] → ADP [cytosol] + H+ [cytosol] + Phosphate [cytosol] + Phosphatidylglycerol (ditetradecanoyl, n-C14:0) [periplasm]
   Genes: WP_019213853.1 or WP_019213917.1

35. Phosphatidylglycerol transport via ABC system (n-C14:1, periplasm) (PG141abcpp)
   ATP [cytosol] + H2O [cytosol] + Phosphatidylglycerol (ditetradec-7-enoyl, n-C14:1) [cytosol] → ADP [cytosol] + H+ [cytosol] + Phosphate [cytosol] + Phosphatidylglycerol (ditetradec-7-enoyl, n-C14:1) [periplasm]
   Genes: WP_019213853.1 or WP_019213917.1

36. Phosphatidylglycerol transport via ABC system (n-C16:0, periplasm) (PG160abcpp)
   ATP [cytosol] + H2O [cytosol] + Phosphatidylglycerol (dihexadecanoyl, n-C16:0) [cytosol] → ADP [cytosol] + H+ [cytosol] + Phosphate [cytosol] + Phosphatidylglycerol (dihexadecanoyl, n-C16:0) [periplasm]
   Genes: WP_019213853.1 or WP_019213917.1

37. Phosphatidylglycerol transport via ABC system (n-C16:1, periplasm) (PG161abcpp)
   ATP [cytosol] + H2O [cytosol] + Phosphatidylglycerol (dihexadec-9-enoyl, n-C16:1) [cytosol] → ADP [cytosol] + H+ [cytosol] + Phosphate [cytosol] + Phosphatidylglycerol (dihexadec-9-enoyl, n-C16:1) [periplasm]
   Genes: WP_019213853.1 or WP_019213917.1

38. Phosphatidylglycerol transport via ABC system (n-C18:0, periplasm) (PG180abcpp)
   ATP [cytosol] + H2O [cytosol] + Phosphatidylglycerol (dioctadecanoyl, n-C18:0) [cytosol] → ADP [cytosol] + H+ [cytosol] + Phosphate [cytosol] + Phosphatidylglycerol (dioctadecanoyl, n-C18:0) [periplasm]
   Genes: WP_019213853.1 or WP_019213917.1

39. Phosphatidylglycerol transport via ABC system (n-C18:1, periplasm) (PG181abcpp)
   ATP [cytosol] + H2O [cytosol] + Phosphatidylglycerol (dioctadec-11-enoyl, n-C18:1) [cytosol] → ADP [cytosol] + H+ [cytosol] + Phosphate [cytosol] + Phosphatidylglycerol (dioctadec-11-enoyl, n-C18:1) [periplasm]
   Genes: WP_019213853.1 or WP_019213917.1

40. Phosphatidylglycerophosphate transport via ABC system (n-C12:0, periplasm) (PGP120abcpp)
   ATP [cytosol] + H2O [cytosol] + Phosphatidylglycerophosphate (didodecanoyl, n-C12:0) [cytosol] → ADP [cytosol] + H+ [cytosol] + Phosphate [cytosol] + Phosphatidylglycerophosphate (didodecanoyl, n-C12:0) [periplasm]
   Genes: WP_019213853.1 or WP_019213917.1

41. Phosphatidylglycerophosphate transport via ABC system (n-C14:0, periplasm) (PGP140abcpp)
   ATP [cytosol] + H2O [cytosol] + Phosphatidylglycerophosphate (ditetradecanoyl, n-C14:0) [cytosol] → ADP [cytosol] + H+ [cytosol] + Phosphate [cytosol] + Phosphatidylglycerophosphate (ditetradecanoyl, n-C14:0) [periplasm]
   Genes: WP_019213853.1 or WP_019213917.1

42. Phosphatidylglycerophosphate transport via ABC system (n-C16:0, periplasm) (PGP160abcpp)
   ATP [cytosol] + H2O [cytosol] + Phosphatidylglycerophosphate (dihexadecanoyl, n-C16:0) [cytosol] → ADP [cytosol] + H+ [cytosol] + Phosphate [cytosol] + Phosphatidylglycerophosphate (dihexadecanoyl, n-C16:0) [periplasm]
   Genes: WP_019213853.1 or WP_019213917.1

43. Phosphatidylglycerophosphate transport via ABC system (n-C18:0, periplasm) (PGP180abcpp)
   ATP [cytosol] + H2O [cytosol] + Phosphatidylglycerophosphate (dioctadecanoyl, n-C18:0) [cytosol] → ADP [cytosol] + H+ [cytosol] + Phosphate [cytosol] + Phosphatidylglycerophosphate (dioctadecanoyl, n-C18:0) [periplasm]
   Genes: WP_019213853.1 or WP_019213917.1

44. Phosphatidylglycerophosphate transport via ABC system (n-C18:1, periplasm) (PGP181abcpp)
   ATP [cytosol] + H2O [cytosol] + Phosphatidylglycerophosphate (dioctadec-11-enoyl, n-C18:1) [cytosol] → ADP [cytosol] + H+ [cytosol] + Phosphate [cytosol] + Phosphatidylglycerophosphate (dioctadec-11-enoyl, n-C18:1) [periplasm]
   Genes: WP_019213853.1 or WP_019213917.1

45. Protoheme transport via ABC system (periplasm) (PHEMEabcpp), EC 3.6.3.41
   ATP [cytosol] + H2O [cytosol] + Protoheme [cytosol] → ADP [cytosol] + H+ [cytosol] + Phosphate [cytosol] + Protoheme [periplasm]
   Genes: WP_019213750.1 and WP_019214762.1 and WP_019214763.1

46. Inorganic diphosphatase (one proton translocation) (periplasm) (PPA_1pp), EC 3.6.1.1
   H2O [cytosol] + Diphosphate [cytosol] → 2 Phosphate [cytosol] + H+ [periplasm]
   Genes: WP_019213783.1

47. L-Prolinylglycine (Pro-Gly) transport via ABC system (periplasm) (PROGLYabcpp)
   ATP [cytosol] + H2O [cytosol] + L-Prolinylglycine [periplasm] → ADP [cytosol] + H+ [cytosol] + Phosphate [cytosol] + L-Prolinylglycine [cytosol]

48. Putrescine transport via ABC system (periplasm) (PTRCabcpp), EC 3.6.3.31
   ATP [cytosol] + H2O [cytosol] + Putrescine [periplasm] → ADP [cytosol] + H+ [cytosol] + Phosphate [cytosol] + Putrescine [cytosol]
   Genes: WP_019214500.1

49. Arsenate reversible transport via symport (periplasm) (ASO4rt2rpp)
   H+ [periplasm] + Arsenate [periplasm] ⇌ Arsenate [cytosol] + H+ [cytosol]

50. Arsenate transporter via sodium antiport (periplasm) (ASO4t4pp)
   Arsenate [cytosol] + Sodium [periplasm] → Sodium [cytosol] + Arsenate [periplasm]
   Genes: WP_019214400.1

51. Glutathione export via ABC system (cytoplasm to periplasm) (GTHRDabc2pp)
   ATP [cytosol] + Reduced glutathione [cytosol] + H2O [cytosol] → ADP [cytosol] + H+ [cytosol] + Phosphate [cytosol] + Reduced glutathione [periplasm]
   Genes: WP_019213853.1

52. Reduced glutathione via ABC system (periplasm) (GTHRDabcpp)
   ATP [cytosol] + H2O [cytosol] + Reduced glutathione [periplasm] → ADP [cytosol] + Reduced glutathione [cytosol] + H+ [cytosol] + Phosphate [cytosol]

Genes: WP_019213838.1, WP_019213841.1, WP_019214734.1, WP_019214400.1, WP_019214901.1, WP_019213547.1, WP_019214982.1, WP_019213853.1, WP_019215058.1, WP_019215059.1, WP_019215060.1, WP_019213917.1, WP_019213750.1, WP_019214762.1, WP_019214763.1, WP_019213783.1, WP_019214500.1